Methionine Metabolism in Paraburkholderia caryophylli Ballard 720
Subsystem of EMBL GEMs Paraburkholderia caryophylli Ballard 720, a genome-scale metabolic model of Paraburkholderia caryophylli Ballard 720. It holds 15 reactions and 15 genes.
The model file names no subsystems; reactions are grouped by the subsystem or pathway that their identifiers have in BiGG, VMH, KEGG or MetaCyc, so a group may be only a fragment of its pathway.

- S-Adenosyl-L-homocysteine + H2O <-> Adenosine + L-Homocysteine in the cytosol. Adenosylhomocysteinase (EC 3.3.1.1), encoded by ahcY.
- L-Homocysteine + L-Serine -> L-Cystathionine + H2O in the cytosol. Cystathionine beta synthase (EC 4.2.1.22), encoded by U0034_RS20820.
- L-Cystathionine + H2O -> L-Homocysteine + Ammonium + Pyruvate in the cytosol. Cystathionine b-lyase (EC 4.4.1.8), encoded by U0034_RS03825 or U0034_RS02270 or U0034_RS00165.
- 5-Methyltetrahydrofolate + L-Homocysteine -> H+ + L-Methionine + 5,6,7,8-Tetrahydrofolate in the cytosol. Methionine synthase (EC 2.1.1.13), encoded by metE or metH.
- ATP + H2O + L-Methionine -> S-Adenosyl-L-methionine + Phosphate + Diphosphate in the cytosol. Methionine adenosyltransferase (EC 2.5.1.6), encoded by metK.
- Hydrogen peroxide + L-Methionine -> H2O + L-Methionine Sulfoxide in the cytosol. Methionine oxidation (spontaneous), spontaneous (no gene).
- L-Methionine Sulfoxide + Reduced thioredoxin -> H2O + L-Methionine + Oxidized thioredoxin in the cytosol. L-methionine-S-oxide reductase (EC 1.8.4.14), encoded by msrA.
- Hydrogen peroxide + L-Methionine -> H2O + L-methionine-R-sulfoxide in the cytosol. Methionine oxidation 2 (spontaneous), spontaneous (no gene).
- L-methionine-R-sulfoxide + Reduced thioredoxin -> H2O + L-Methionine + Oxidized thioredoxin in the cytosol. L-methionine-R-sulfoxide reductase (EC 1.8.4.14), encoded by msrA or (trxA and WP_085230559.1) or (trxA and WP_085230559.1).
- 5-Methyltetrahydrofolate + L-Homocysteine -> L-Methionine + 5,6,7,8-Tetrahydrofolate in the cytosol. METS (EC 2.1.1.13), encoded by metE or metH.
- S-Adenosyl-L-homocysteine + H2O -> Adenine + S-Ribosyl-L-homocysteine in the cytosol. S-adenosylhomocysteine nucleosidase (EC 3.2.2.9), encoded by WP_085227119.1.
- Acetyl-CoA + L-Homoserine <-> CoA + O Acetyl L homoserine in the cytosol. Homoserine O trans acetylase (EC 2.3.1.31), encoded by U0034_RS03825 or U0034_RS28195 or (metW and metX).
- Hydrogen sulfide + O Acetyl L homoserine -> Acetate + H+ + L-Homocysteine in the cytosol. O acetylhomoserine  thiol  lyase (EC 2.5.1.49), encoded by U0034_RS03825.
- L-Homoserine + Succinyl-CoA -> CoA + O-Succinyl-L-homoserine in the cytosol. Homoserine O-succinyltransferase (EC 2.3.1.46), no gene assigned.
- Hydrogen sulfide + O-Succinyl-L-homoserine -> H+ + L-Homocysteine + Succinate in the cytosol. O-succinylhomoserine lyase (H2S) (EC 2.5.1.48), encoded by U0034_RS03825.